EMBL GEMs Acidovorax wautersii DSM 27981: Central Metabolism
Organism: Acidovorax wautersii DSM 27981
3 reactions and 4 genes.
The model file names no subsystems; reactions are grouped by the subsystem or pathway that their identifiers have in BiGG, VMH, KEGG or MetaCyc, so a group may be only a fragment of its pathway.

1. Glycerol-3-phosphate dehydrogenase (FAD), EC 1.1.99.5
   FAD + Glycerol 3-phosphate -> Dihydroxyacetone phosphate + FADH2  (cytosol)
   Genes: WP_092941689.1

2. Inositol 2-dehydrogenase, EC 1.1.1.18
   Myo-Inositol + NAD+ -> H+ + NADH + 2-Inosose  (cytosol)
   Genes: WP_092937881.1

3. 3-oxoacid CoA-transferase (Succinyl-CoA: acetoacetate), EC 2.8.3.5
   Acetoacetate + Succinyl-CoA -> Acetoacetyl-CoA + Succinate  (cytosol)
   Genes: WP_092940086.1 or (WP_092940085.1 and WP_092940086.1)